Regulon: RrC3527_p1 targets (part 2 of 3)
Species: Raphanus raphanistrum
Database: PlantRegMap
Method: promoter scan with the factor's binding motif, no further support

Genes with the motif in their promoter, continued:
RrC2798_p2, RrC8181_p1, RrC3487_p2, RrC447_p3, RrC15406_p1, RrC37967_p1, RrC398_p2, RrC823_p4, RrC11855_p1, RrC8423_p1, RrC4724_p3, RrC3263_p1, RrC3967_p1, RrC2227_p1, RrC3073_p2, RrC6461_p1, RrC9568_p1, RrC32331_p1, RrC1950_p2, RrC418_p8, RrC46746_p1, RrC14779_p2, RrC11795_p2, RrC16709_p1, RrC1233_p7,
RrC13641_p1, RrC1268_p4, RrC9205_p3, RrC7357_p1, RrC4782_p3, RrC5958_p1, RrC12396_p2, RrC18258_p2, RrC19299_p2, RrC2199_p1, RrC806_p7, RrC776_p5, RrC3279_p2, RrC135_p1, RrC14514_p1, RrC739_p3, RrC1128_p4, RrC4022_p2, RrC7687_p1, RrC2944_p1, RrC17472_p2, RrC272_p9, RrC3346_p2, RrC825_p5, RrC3311_p1,
RrC2149_p1, RrC327_p5, RrC12580_p2, RrC1027_p5, RrC5721_p1, RrC2904_p1, RrC7_p10, RrC17472_p1, RrC13886_p2, RrC4471_p3, RrC289_p8, RrC252_p3, RrC4846_p1, RrC9037_p1, RrC1498_p1, RrC8779_p2, RrC11424_p2, RrC11541_p2, RrC2133_p2, RrC472_p4, RrC158_p5, RrC12452_p2, RrC2092_p5, RrC1433_p2, RrC815_p2,
RrC397_p5, RrC11864_p1, RrC9585_p1, RrC2052_p2, RrC110_p8, RrC183_p8, RrC1829_p6, RrC1519_p1, RrC340_p10, RrC8827_p3, RrC39240_p1, RrC859_p5, RrC328_p8, RrC5595_p1, RrC25034_p1, RrC36783_p1, RrC17712_p1, RrC45076_p1, RrC173_p9, RrC364_p4, RrC4131_p2, RrC12361_p1, RrC47_p10, RrC5845_p1, RrC37625_p1,
RrC13766_p2, RrC1193_p2, RrC6204_p2, RrC7235_p2, RrC19533_p1, RrC6123_p2, RrC185_p2, RrC10528_p1, RrC3104_p2, RrC34824_p1, RrC48_p3, RrC22350_p1, RrC9956_p1, RrC11785_p1, RrC12429_p1, RrC4097_p3, RrC12036_p1, RrC10046_p1, RrC11186_p1, RrC2870_p1, RrC790_p5, RrC540_p5, RrC3508_p2, RrC128_p3, RrC4845_p1,
RrC1341_p3, RrC58852_p1, RrC12661_p2, RrC14433_p1, RrC795_p7, RrC914_p3, RrC3825_p2, RrC891_p5, RrC19977_p1, RrC30704_p1, RrC15589_p1, RrC33983_p1, RrC1351_p6, RrC606_p2, RrC6078_p2, RrC18996_p2, RrC3996_p1, RrC5405_p1, RrC16491_p2, RrC38923_p1, RrC4855_p2, RrC489_p5, RrC2922_p1, RrC4319_p2, RrC3144_p4,
RrC8247_p3, RrC1115_p2, RrC11100_p2, RrC11495_p2, RrC7735_p2, RrC25018_p1, RrC26376_p1, RrC866_p2, RrC555_p7, RrC3911_p1, RrC754_p2, RrC552_p6, RrC9802_p2, RrC7037_p2, RrC5874_p1, RrC10770_p1, RrC4683_p2, RrC15230_p1, RrC1282_p5, RrC8562_p1, RrC4029_p4, RrC6315_p3, RrC177_p5, RrC2576_p4, RrC2806_p5,
RrC1444_p2, RrC2866_p3, RrC27638_p1, RrC137_p9, RrC8683_p2, RrC9758_p1, RrC6416_p1, RrC602_p4, RrC9693_p1, RrC16114_p1, RrC38523_p1, RrC10244_p1, RrC4332_p1, RrC3605_p3, RrC21404_p1, RrC1271_p2, RrC10847_p1, RrC7770_p2, RrC23087_p1, RrC4688_p1, RrC11743_p1, RrC5546_p1, RrC3672_p4, RrC108_p3, RrC49599_p1,
RrC66_p5, RrC3152_p3, RrC7952_p3, RrC4103_p1, RrC718_p3, RrC5518_p1, RrC15_p5, RrC1119_p1, RrC1777_p4, RrC4422_p1, RrC8333_p1, RrC10510_p1, RrC18864_p1, RrC6699_p1, RrC9433_p1, RrC2001_p2, RrC977_p3, RrC15646_p1, RrC8642_p1, RrC41836_p1, RrC115_p6, RrC1734_p3, RrC24713_p1, RrC2259_p5, RrC17936_p1,
RrC15140_p1, RrC2108_p2, RrC561_p4, RrC1758_p5, RrC734_p5, RrC12685_p3, RrC5504_p1, RrC774_p6, RrC16007_p1, RrC61838_p1, RrC718_p7, RrC26964_p1, RrC7105_p2, RrC13310_p2, RrC8958_p2, RrC320_p4, RrC6308_p2, RrC1660_p6, RrC781_p5, RrC17316_p1, RrC12512_p1, RrC3774_p1, RrC736_p1, RrC3095_p1, RrC25550_p1,
RrC6463_p4, RrC2669_p3, RrC3605_p2, RrC38182_p1, RrC30486_p1, RrC7182_p1, RrC6213_p2, RrC9687_p1, RrC3733_p1, RrC87_p9, RrC3219_p1, RrC3519_p2, RrC7148_p2, RrC13126_p1, RrC17511_p1, RrC4755_p1, RrC2793_p2, RrC1478_p1, RrC9227_p1, RrC1047_p1, RrC33_p5, RrC12333_p2, RrC3153_p6, RrC792_p3, RrC4255_p1,
RrC7311_p3, RrC1927_p1, RrC387_p1, RrC12462_p1, RrC4594_p1, RrC10357_p1, RrC802_p2, RrC524_p5, RrC13100_p1, RrC809_p1, RrC28_p4, RrC9249_p3, RrC17502_p1, RrC7266_p1, RrC19474_p1, RrC9311_p1, RrC16793_p1, RrC21789_p1, RrC3825_p1, RrC1357_p2, RrC604_p5, RrC1179_p2, RrC14827_p1, RrC20649_p1, RrC455_p7,
RrC19227_p1, RrC19395_p1, RrC476_p1, RrC46_p2, RrC4766_p3, RrC616_p3, RrC363_p4, RrC36998_p1, RrC325_p4, RrC2856_p1, RrC4229_p3, RrC1758_p8, RrC10438_p2, RrC4261_p1, RrC10733_p1, RrC3731_p2, RrC418_p6, RrC4870_p1, RrC7873_p1, RrC9775_p2, RrC641_p5, RrC1548_p1, RrC9648_p1, RrC349_p5, RrC951_p8,
RrC48_p17, RrC2383_p2, RrC12595_p1, RrC2102_p3, RrC28_p3, RrC3933_p2, RrC14_p2, RrC4976_p1, RrC9915_p1, RrC1145_p5, RrC2546_p4, RrC7520_p1, RrC5341_p3, RrC793_p1, RrC24034_p1, RrC10059_p2, RrC3686_p2, RrC2179_p5, RrC7852_p4, RrC257_p1, RrC5447_p2, RrC5351_p1, RrC15209_p1, RrC14786_p1, RrC27730_p1,
RrC10666_p1, RrC530_p1, RrC1215_p2, RrC1633_p3, RrC18165_p1, RrC246_p4, RrC739_p6, RrC2542_p3, RrC6564_p4, RrC9219_p1, RrC7568_p4, RrC19206_p1, RrC16263_p1, RrC864_p5, RrC3516_p3, RrC276_p3, RrC574_p2, RrC5837_p3, RrC1132_p4, RrC2749_p2, RrC323_p5, RrC1984_p3, RrC8866_p1, RrC2294_p1, RrC20740_p1,
RrC8734_p2, RrC9362_p1, RrC1455_p1, RrC2920_p1, RrC1093_p1, RrC2301_p3, RrC8105_p1, RrC8531_p1, RrC1654_p3, RrC1998_p1, RrC26466_p1, RrC10626_p1, RrC3551_p1, RrC286_p3, RrC2420_p1, RrC5113_p2, RrC6720_p2, RrC1297_p4, RrC5826_p3, RrC4397_p1, RrC6494_p2, RrC4469_p1, RrC2131_p1, RrC1572_p3, RrC3973_p1,
RrC5721_p3, RrC1753_p1, RrC11689_p1, RrC8027_p2, RrC6798_p2, RrC1429_p3, RrC5424_p1, RrC2306_p1, RrC1342_p6, RrC19479_p1, RrC38_p15, RrC17074_p1, RrC7849_p1, RrC13522_p1, RrC6125_p1, RrC9082_p1, RrC27623_p1, RrC10087_p2, RrC24521_p1, RrC1933_p1, RrC2389_p4, RrC4431_p1, RrC568_p2, RrC9060_p1, RrC10679_p1,
RrC13065_p1, RrC4743_p2, RrC1196_p4, RrC5664_p1, RrC25081_p1, RrC202_p1, RrC2848_p3, RrC4617_p3, RrC4577_p8, RrC3225_p2, RrC29151_p1, RrC3991_p2, RrC1843_p3, RrC188_p7, RrC3258_p1, RrC18003_p1, RrC25927_p1, RrC41145_p1, RrC11795_p1, RrC2097_p2, RrC19400_p1, RrC999_p3, RrC356_p5, RrC4193_p1, RrC137_p3,
RrC6560_p1, RrC14962_p2, RrC1388_p3, RrC5148_p2, RrC6722_p1, RrC716_p2, RrC6673_p1, RrC7886_p1, RrC3176_p1, RrC3250_p1, RrC942_p6, RrC2157_p3, RrC5141_p3, RrC98_p8, RrC348_p5, RrC3813_p4, RrC24347_p1, RrC2364_p2, RrC87_p13, RrC6267_p1, RrC33507_p1, RrC5283_p3, RrC7358_p1, RrC14146_p2, RrC13761_p1,
RrC5178_p2, RrC21801_p1, RrC7158_p1, RrC33220_p1, RrC6849_p2, RrC233_p11, RrC250_p4, RrC10181_p1, RrC7274_p1, RrC4577_p5, RrC237_p4, RrC878_p7, RrC37349_p1, RrC16687_p1, RrC4995_p1, RrC8360_p1, RrC1121_p6, RrC9060_p2, RrC5240_p1, RrC2697_p6, RrC5551_p1, RrC5347_p2, RrC584_p7, RrC3066_p4, RrC14798_p1,
RrC530_p5, RrC58191_p1, RrC5009_p3, RrC11510_p2, RrC427_p3, RrC2090_p4, RrC2096_p3, RrC502_p5, RrC736_p6, RrC8259_p1, RrC4981_p2, RrC12661_p1, RrC11112_p3, RrC2971_p4, RrC1952_p3, RrC80_p7, RrC3640_p2, RrC1772_p5, RrC12216_p1, RrC738_p6, RrC3337_p1, RrC5975_p2, RrC2099_p5, RrC25594_p1, RrC29285_p1,
RrC6071_p2, RrC3025_p1, RrC6517_p1, RrC4628_p3, RrC1560_p2, RrC9917_p2, RrC10032_p1, RrC12106_p2, RrC15476_p1, RrC3876_p1, RrC18_p11, RrC1320_p1, RrC452_p9, RrC1075_p2, RrC2939_p2, RrC674_p5, RrC10391_p2, RrC5458_p1, RrC3254_p2, RrC27015_p1, RrC5107_p1, RrC4395_p1, RrC22067_p1, RrC339_p6, RrC2551_p2,
RrC9797_p2, RrC1531_p2, RrC15748_p2, RrC13891_p1, RrC81_p8, RrC16149_p1, RrC29922_p1, RrC2632_p2, RrC13267_p1, RrC662_p5, RrC1284_p7, RrC1987_p5, RrC4441_p2, RrC2109_p2, RrC2599_p2, RrC4465_p2, RrC2538_p2, RrC40016_p1, RrC523_p4, RrC15626_p2, RrC9234_p1, RrC6184_p3, RrC4717_p2, RrC13928_p1, RrC5188_p2,
RrC1922_p3, RrC54988_p1, RrC279_p6, RrC5760_p2, RrC15303_p1, RrC2959_p3, RrC18312_p1, RrC11580_p2, RrC3782_p3, RrC12434_p1, RrC2726_p3, RrC16411_p1, RrC1656_p1, RrC1717_p5, RrC8020_p1, RrC250_p6, RrC5095_p3, RrC1344_p4, RrC15590_p1, RrC4934_p2, RrC14270_p1, RrC4898_p3, RrC2269_p2, RrC6818_p1, RrC22514_p1,
RrC2914_p1, RrC3515_p3, RrC5995_p1, RrC1360_p2, RrC6180_p4, RrC570_p2, RrC308_p6, RrC1737_p1, RrC9784_p1, RrC1605_p5, RrC13222_p1, RrC4724_p1, RrC7562_p1, RrC530_p10, RrC11881_p1, RrC19442_p1, RrC9508_p2, RrC487_p1, RrC253_p1, RrC21563_p1, RrC6617_p2, RrC1279_p5, RrC2504_p2, RrC108_p6, RrC69_p3,
RrC1579_p2, RrC19007_p1, RrC2102_p4, RrC40181_p1, RrC18986_p1, RrC586_p3, RrC1739_p5, RrC392_p5, RrC20908_p1, RrC2862_p2, RrC2093_p3, RrC1481_p2, RrC23550_p1, RrC2397_p4, RrC15312_p1, RrC16440_p1, RrC1586_p1, RrC9509_p2, RrC862_p1, RrC305_p6, RrC16837_p2, RrC1093_p2, RrC7356_p3, RrC508_p3, RrC6370_p1,
RrC14408_p2, RrC3288_p3, RrC7049_p1, RrC5132_p3, RrC11136_p1, RrC5086_p2, RrC4313_p1, RrC652_p2, RrC2773_p3, RrC4022_p1, RrC4195_p6, RrC2440_p2, RrC5571_p1, RrC5521_p1, RrC14437_p3, RrC27713_p1, RrC945_p3, RrC11_p9, RrC1132_p2, RrC2643_p4, RrC720_p2, RrC12335_p1, RrC7380_p2, RrC1985_p2, RrC13606_p1,
RrC1125_p3, RrC1981_p4, RrC12783_p1, RrC359_p4, RrC17964_p1, RrC583_p2, RrC20701_p1, RrC11283_p1, RrC4350_p2, RrC32587_p1, RrC15207_p1, RrC2393_p5, RrC21397_p1, RrC17638_p1, RrC1822_p1, RrC4558_p3, RrC20103_p2, RrC3258_p2, RrC10929_p3, RrC2333_p3, RrC3259_p2, RrC16792_p2, RrC12181_p1, RrC6655_p2, RrC2903_p1,
RrC1364_p5, RrC973_p5, RrC8191_p2, RrC34322_p1, RrC1115_p5, RrC21894_p1, RrC1299_p4, RrC16779_p1, RrC17346_p1, RrC707_p7, RrC4252_p2, RrC908_p10, RrC4910_p3, RrC29242_p1, RrC10907_p3, RrC3799_p2, RrC7_p13, RrC30751_p1, RrC858_p2, RrC9_p7, RrC48312_p1, RrC4402_p3, RrC1959_p4, RrC4612_p3, RrC2412_p4,
RrC4823_p2, RrC17860_p1, RrC1_p8, RrC2589_p4, RrC10685_p1, RrC174_p9, RrC4091_p1, RrC26360_p1, RrC9163_p1, RrC6097_p2, RrC779_p6, RrC28_p11, RrC1363_p4, RrC10780_p1, RrC13806_p1, RrC284_p3, RrC8820_p2, RrC121_p6, RrC7604_p3, RrC1852_p4, RrC1188_p1, RrC9718_p2, RrC742_p3, RrC131_p8, RrC2744_p2,
RrC698_p2, RrC4157_p2, RrC6099_p1, RrC21986_p1, RrC21_p5, RrC542_p1, RrC3941_p2, RrC17356_p1, RrC1311_p1, RrC1270_p2, RrC580_p2, RrC2373_p3, RrC10649_p1, RrC35616_p1, RrC388_p1, RrC10298_p2, RrC2076_p2, RrC629_p8, RrC37_p9, RrC2595_p2, RrC4457_p1, RrC2075_p3, RrC14716_p1, RrC1117_p6, RrC710_p1,
RrC165_p4, RrC121_p4, RrC298_p4, RrC7765_p2, RrC2249_p3, RrC3152_p4, RrC8713_p1, RrC817_p5, RrC64_p3, RrC1590_p1, RrC283_p10, RrC3142_p2, RrC4400_p1, RrC21540_p1, RrC2673_p2, RrC13677_p2, RrC2218_p2, RrC2644_p2, RrC616_p1, RrC19994_p1, RrC2226_p1, RrC1297_p3, RrC2075_p5, RrC9847_p1, RrC203_p2,
RrC6148_p2, RrC3944_p2, RrC433_p3, RrC6240_p2, RrC3101_p5, RrC3986_p1, RrC23998_p1, RrC121_p12, RrC1797_p1, RrC20745_p1, RrC4336_p1, RrC497_p4, RrC4501_p1, RrC12451_p1, RrC1953_p4, RrC2941_p3, RrC4346_p1, RrC22458_p1, RrC5365_p4, RrC5873_p1, RrC466_p1, RrC784_p2, RrC8355_p1, RrC873_p2, RrC3636_p2,
RrC33_p4, RrC13386_p2, RrC748_p4, RrC4471_p2, RrC11980_p1, RrC4712_p1, RrC21_p9, RrC654_p4, RrC1591_p2, RrC5358_p1, RrC385_p3, RrC1152_p5, RrC1799_p1, RrC5999_p1, RrC8244_p1, RrC1859_p6, RrC4529_p5, RrC1951_p1, RrC5996_p3, RrC8886_p2, RrC685_p7, RrC3796_p4, RrC5704_p1, RrC1205_p1, RrC17697_p2,
RrC2612_p5, RrC44_p9, RrC807_p2, RrC1412_p2, RrC18411_p1, RrC31_p10, RrC2426_p1, RrC74_p4, RrC2651_p1, RrC1717_p4, RrC349_p2, RrC2606_p2, RrC358_p4, RrC1857_p5, RrC19212_p1, RrC1371_p3, RrC2125_p4, RrC19662_p1, RrC1477_p1, RrC6284_p3, RrC260_p2, RrC22912_p1, RrC4518_p1, RrC86_p9, RrC586_p2,
RrC1019_p3, RrC1530_p1, RrC15046_p1, RrC1953_p3, RrC938_p6, RrC307_p9, RrC29517_p1, RrC21008_p1, RrC19260_p2, RrC809_p3, RrC719_p10, RrC11011_p1, RrC17280_p1, RrC25994_p2, RrC12986_p1, RrC17717_p1, RrC36_p2, RrC1662_p3, RrC976_p2, RrC87_p16, RrC1489_p2, RrC514_p5, RrC11282_p2, RrC1693_p3, RrC16931_p1,
RrC1290_p5, RrC1328_p1, RrC4491_p1, RrC12092_p1, RrC5421_p4, RrC372_p7, RrC852_p7, RrC9773_p1, RrC2004_p2, RrC27472_p1, RrC2058_p3, RrC611_p7, RrC12803_p3, RrC12106_p1, RrC3513_p2, RrC958_p6, RrC7303_p1, RrC3513_p1, RrC33177_p1, RrC740_p4, RrC14399_p1, RrC23748_p1, RrC13_p3, RrC7181_p1, RrC25768_p1,
RrC5965_p1, RrC2244_p2, RrC652_p4, RrC2126_p3, RrC6068_p1, RrC11320_p4, RrC4505_p2, RrC4927_p1, RrC21414_p1, RrC516_p3, RrC10700_p2, RrC53119_p1, RrC2861_p1, RrC576_p1, RrC2473_p3, RrC1403_p2, RrC876_p3, RrC26138_p1, RrC10371_p2, RrC491_p5, RrC5154_p1, RrC2334_p3, RrC12576_p2, RrC23309_p1, RrC1167_p1,
RrC3178_p2, RrC3684_p2, RrC1390_p4, RrC4840_p1, RrC2907_p1, RrC5585_p3, RrC385_p5, RrC13891_p2, RrC3482_p3, RrC11494_p2, RrC26904_p1, RrC23776_p1, RrC2105_p2, RrC1538_p4, RrC3834_p1, RrC6106_p2, RrC5996_p2, RrC7778_p1, RrC909_p1, RrC568_p6, RrC2181_p4, RrC7164_p1, RrC5931_p2, RrC4574_p4, RrC854_p7,
RrC13153_p1, RrC7765_p3, RrC8749_p2, RrC11708_p1, RrC4286_p1, RrC5009_p2, RrC1946_p4, RrC26324_p1, RrC1050_p4, RrC622_p4, RrC1328_p6, RrC1545_p1, RrC16578_p1, RrC15436_p1, RrC5157_p3, RrC13067_p1, RrC7052_p1, RrC1439_p1, RrC2823_p4, RrC16487_p1, RrC15_p6, RrC69_p1, RrC26219_p1, RrC930_p3, RrC4706_p1,
RrC437_p1, RrC3702_p1, RrC4761_p3, RrC456_p7, RrC79_p8, RrC20592_p1, RrC55_p11, RrC205_p1, RrC111_p3, RrC1321_p3, RrC46_p3, RrC2843_p1, RrC111_p7, RrC1826_p3, RrC683_p1, RrC6257_p1, RrC1135_p1, RrC2503_p1, RrC21438_p1, RrC7112_p1, RrC928_p4, RrC13408_p1, RrC4382_p1, RrC13165_p2, RrC715_p3,
RrC658_p4, RrC617_p2, RrC574_p5, RrC6461_p3, RrC630_p7, RrC2832_p2, RrC792_p8, RrC15145_p1, RrC5158_p1, RrC845_p1, RrC6195_p3, RrC688_p1, RrC14893_p1, RrC2993_p2, RrC343_p5, RrC14717_p1, RrC1230_p2, RrC4818_p1, RrC1235_p4, RrC5422_p1, RrC321_p6, RrC551_p1, RrC17582_p2, RrC14897_p2, RrC9516_p2,
RrC18998_p1, RrC11796_p1, RrC171_p4, RrC2390_p4, RrC6626_p1, RrC10998_p3, RrC4707_p2, RrC6581_p3, RrC8190_p2, RrC116_p5, RrC1865_p1, RrC30643_p1, RrC13907_p2, RrC31098_p1, RrC5136_p1, RrC1455_p3, RrC10240_p1, RrC2403_p3, RrC2373_p5, RrC3338_p2, RrC1033_p1, RrC4470_p7, RrC266_p3, RrC13554_p1, RrC2315_p6,
RrC2685_p1, RrC791_p4, RrC463_p3, RrC6968_p2, RrC14852_p1, RrC2751_p4, RrC1028_p1, RrC2663_p5, RrC10755_p2, RrC15742_p1, RrC884_p3, RrC1114_p4, RrC19775_p1, RrC4758_p2, RrC4135_p1, RrC360_p6, RrC5753_p1, RrC1010_p6, RrC8758_p1, RrC556_p5, RrC30304_p1, RrC3083_p3, RrC3750_p2, RrC1770_p5, RrC1174_p6,
RrC2447_p1, RrC4480_p1, RrC4032_p1, RrC21760_p1, RrC5881_p2, RrC158_p7, RrC5941_p3, RrC7884_p1, RrC377_p1, RrC1206_p3, RrC1804_p4, RrC12540_p2, RrC1018_p2, RrC12189_p1, RrC3813_p1, RrC806_p1, RrC17834_p1, RrC16566_p1, RrC38_p5, RrC2003_p3, RrC2484_p3, RrC57_p4, RrC27323_p1, RrC2589_p2, RrC53544_p1,
RrC51171_p1, RrC460_p5, RrC4132_p2, RrC9672_p2, RrC14200_p1, RrC2412_p3, RrC42_p4, RrC5810_p1, RrC2854_p4, RrC5147_p2, RrC7559_p1, RrC9682_p2, RrC27015_p2, RrC2293_p3, RrC3393_p4, RrC4654_p3, RrC14178_p1, RrC2545_p3, RrC2100_p1, RrC3037_p1, RrC2353_p2, RrC160_p5, RrC472_p6, RrC22913_p1, RrC313_p11,
RrC6466_p1, RrC4949_p3, RrC396_p11, RrC5832_p2, RrC2519_p1, RrC2288_p2, RrC18791_p1, RrC2731_p1, RrC23405_p1, RrC5401_p3, RrC50788_p1, RrC13862_p2, RrC30411_p1, RrC801_p4, RrC23392_p1, RrC7031_p1, RrC7858_p1, RrC13671_p1, RrC7019_p1, RrC24021_p2, RrC5282_p1, RrC533_p3, RrC3775_p2, RrC196_p8, RrC991_p2,
RrC2796_p4, RrC1147_p3, RrC647_p7, RrC5286_p2, RrC10585_p2, RrC21345_p1, RrC29508_p1, RrC37387_p1, RrC13664_p1, RrC2930_p1, RrC3281_p2, RrC59_p7, RrC240_p3, RrC6123_p1, RrC2944_p4, RrC6231_p2, RrC5703_p2, RrC8749_p1, RrC2307_p2, RrC1389_p3, RrC293_p2, RrC7_p11, RrC4099_p4, RrC23883_p1, RrC6670_p3,
RrC3279_p3, RrC8522_p2, RrC45385_p1, RrC4382_p5, RrC730_p4, RrC10647_p2, RrC4372_p2, RrC20498_p1, RrC6244_p1, RrC2625_p6, RrC4834_p2, RrC12960_p1, RrC1563_p3, RrC9440_p3, RrC1618_p2, RrC11938_p1, RrC2842_p1, RrC10883_p2, RrC833_p1, RrC10993_p1, RrC1049_p1, RrC1039_p3, RrC14992_p1, RrC6873_p1, RrC190_p2,
RrC17833_p1, RrC4151_p4, RrC22509_p1, RrC313_p10, RrC2531_p4, RrC7544_p1, RrC1706_p1, RrC4093_p2, RrC507_p2, RrC13155_p1, RrC4470_p6, RrC7272_p2, RrC4882_p2, RrC6153_p1, RrC2332_p4, RrC854_p4, RrC60_p10, RrC435_p9, RrC2047_p5, RrC2531_p3, RrC163_p6, RrC1120_p4, RrC42_p8, RrC434_p3, RrC128_p4,
RrC17005_p1, RrC27448_p1, RrC2626_p2, RrC33203_p1, RrC17600_p1, RrC2643_p2, RrC360_p7, RrC1539_p4, RrC2762_p2, RrC19683_p1, RrC1711_p2, RrC8584_p1, RrC10599_p1, RrC12290_p1, RrC6110_p1, RrC6974_p1, RrC1853_p9, RrC396_p4, RrC9456_p2, RrC7343_p1, RrC11918_p1, RrC2243_p3, RrC1575_p6, RrC3177_p3, RrC27748_p1,
RrC5690_p1, RrC7704_p2, RrC6798_p3, RrC25490_p1, RrC1847_p2, RrC2818_p2, RrC4820_p2, RrC1775_p3, RrC3809_p4, RrC13456_p1, RrC18221_p1, RrC33962_p1, RrC1421_p2, RrC5966_p1, RrC10469_p1, RrC3061_p6, RrC42628_p1, RrC23189_p1, RrC1159_p3, RrC17419_p1, RrC16522_p2, RrC1794_p2, RrC140_p5, RrC51619_p1, RrC1838_p1,
RrC3203_p2, RrC86_p10, RrC899_p4, RrC14968_p1, RrC19842_p1, RrC392_p3, RrC8720_p1, RrC1879_p3, RrC1083_p1, RrC1036_p3, RrC1569_p1, RrC9653_p1, RrC356_p4, RrC4186_p1, RrC10342_p1, RrC1544_p5, RrC20585_p1, RrC31193_p2, RrC1263_p4, RrC24124_p1, RrC682_p2, RrC197_p8, RrC7127_p2, RrC1065_p4, RrC904_p4,
RrC1897_p3, RrC42588_p1, RrC2576_p5, RrC8780_p2, RrC5781_p3, RrC7918_p1, RrC8554_p1, RrC10678_p1, RrC1128_p6, RrC923_p3, RrC1721_p2, RrC9610_p2, RrC8043_p2, RrC3505_p5, RrC17288_p1, RrC674_p4, RrC272_p10, RrC8535_p2, RrC4856_p1, RrC1852_p2, RrC7604_p1, RrC1281_p4, RrC3488_p3, RrC10090_p1, RrC8677_p1,
RrC334_p5, RrC1346_p3, RrC1147_p2, RrC34107_p1, RrC380_p14, RrC225_p8, RrC13969_p2, RrC1152_p2, RrC1990_p1, RrC289_p7, RrC211_p6, RrC38572_p1, RrC11854_p1, RrC5899_p3, RrC21476_p1, RrC465_p7, RrC1971_p2, RrC3328_p1, RrC27845_p1, RrC9262_p2, RrC5935_p2, RrC10982_p1, RrC3338_p3, RrC3822_p1, RrC8494_p2,
RrC653_p5, RrC41910_p1, RrC15452_p2, RrC6465_p1, RrC254_p3, RrC4649_p1, RrC13350_p1, RrC10472_p3, RrC33142_p1, RrC5199_p2, RrC912_p4, RrC23137_p1, RrC63970_p1, RrC10214_p2, RrC11311_p1, RrC773_p1, RrC576_p4, RrC777_p7, RrC8179_p1, RrC10665_p1, RrC2600_p2, RrC2899_p4, RrC506_p7, RrC4979_p1, RrC3783_p2,
RrC179_p4, RrC10658_p3, RrC3512_p2, RrC24084_p1, RrC9115_p1, RrC4365_p1, RrC11614_p1, RrC129_p8, RrC6981_p1, RrC2287_p1, RrC7780_p1, RrC506_p2, RrC250_p3, RrC693_p5, RrC949_p6, RrC83_p12, RrC11043_p2, RrC523_p5, RrC4716_p3, RrC3415_p2, RrC4856_p2, RrC11574_p3, RrC1887_p4, RrC8888_p6, RrC257_p5,
RrC13894_p1, RrC20858_p1, RrC10460_p1, RrC438_p5, RrC13851_p1, RrC15660_p2, RrC12397_p1, RrC34053_p1, RrC339_p7, RrC9164_p2, RrC3572_p2, RrC11259_p2, RrC2613_p4, RrC12506_p2, RrC8309_p2, RrC831_p2, RrC8892_p1, RrC15693_p1, RrC10079_p5, RrC18458_p1, RrC2148_p4, RrC9480_p1, RrC3093_p2, RrC840_p1, RrC4264_p1,
RrC5608_p1, RrC4293_p1, RrC778_p4, RrC7512_p1, RrC1184_p4, RrC7603_p1, RrC10682_p2, RrC990_p1, RrC10350_p1, RrC6396_p1, RrC17737_p2, RrC828_p3, RrC7018_p1, RrC4966_p1, RrC6480_p2, RrC174_p12, RrC858_p4, RrC432_p5, RrC154_p9, RrC5315_p4, RrC768_p3, RrC1535_p2, RrC12835_p1, RrC15580_p2, RrC13129_p1,
RrC2141_p3, RrC2738_p1, RrC6840_p2, RrC3317_p1, RrC11485_p2, RrC24434_p1, RrC1326_p2, RrC684_p4, RrC1046_p7, RrC9271_p1, RrC1427_p1, RrC1412_p3, RrC7662_p1, RrC6657_p2, RrC81_p6, RrC3341_p5, RrC6597_p1, RrC314_p2, RrC3361_p3, RrC4829_p1, RrC15869_p2, RrC5320_p1, RrC1738_p2, RrC11_p12, RrC2300_p4,
RrC1981_p5, RrC6895_p1, RrC1037_p5, RrC60858_p1, RrC8545_p2, RrC6323_p1, RrC1528_p4, RrC3351_p4, RrC18429_p1, RrC6369_p2, RrC4414_p3, RrC5167_p3, RrC10832_p2, RrC3173_p3, RrC4_p1, RrC1346_p1, RrC865_p1, RrC962_p3, RrC2763_p4, RrC4309_p1, RrC9389_p1, RrC2193_p2, RrC11120_p2, RrC12480_p1, RrC2688_p1,
RrC128_p5, RrC24691_p1, RrC5392_p2, RrC2234_p6, RrC10216_p1, RrC9751_p2, RrC8905_p2, RrC17922_p1, RrC120_p9, RrC174_p11, RrC1383_p5, RrC15402_p1, RrC565_p5, RrC946_p4, RrC10604_p1, RrC11865_p1, RrC623_p2, RrC19562_p1, RrC310_p10, RrC1712_p5, RrC16243_p1, RrC1500_p1, RrC1446_p3, RrC3747_p2, RrC4195_p5,
RrC9693_p2, RrC77_p14, RrC873_p1, RrC823_p3, RrC2149_p2, RrC6925_p1, RrC7_p15, RrC17665_p1, RrC3913_p1, RrC11378_p1, RrC2269_p5, RrC2144_p1, RrC467_p3, RrC7351_p1, RrC1609_p1, RrC918_p4, RrC8311_p1, RrC38088_p1, RrC6932_p2, RrC380_p10, RrC14324_p2, RrC3441_p2, RrC14731_p1, RrC1563_p4, RrC19829_p1,
RrC1175_p2, RrC16328_p1, RrC8561_p2, RrC211_p5, RrC10038_p1, RrC6734_p3, RrC1279_p3, RrC25533_p1, RrC2848_p4, RrC1459_p2, RrC53_p7, RrC2524_p1, RrC2220_p1, RrC871_p1, RrC2779_p2, RrC7672_p2, RrC22629_p1, RrC3343_p3, RrC4678_p2, RrC16910_p2, RrC558_p2, RrC10438_p3, RrC8224_p1, RrC26_p7, RrC680_p2,
RrC16134_p1, RrC169_p11, RrC8231_p1, RrC3047_p3, RrC6840_p1, RrC1302_p5, RrC360_p1, RrC6655_p3, RrC1827_p5, RrC4470_p1, RrC1282_p4, RrC2480_p2, RrC10196_p3, RrC6334_p4, RrC272_p7, RrC25516_p1, RrC2228_p1, RrC8065_p2, RrC3376_p1, RrC4842_p2, RrC467_p4, RrC10044_p2, RrC30_p7, RrC6557_p2, RrC1308_p7,
RrC123_p1, RrC29894_p1, RrC4958_p1, RrC444_p3, RrC7481_p2, RrC12_p12, RrC1818_p1, RrC14215_p2, RrC15486_p1, RrC5839_p4, RrC2098_p3, RrC7096_p1, RrC337_p3, RrC3312_p2, RrC12895_p1, RrC2295_p3, RrC547_p3, RrC3118_p1, RrC1822_p3, RrC2560_p1, RrC1310_p6, RrC10457_p1, RrC1472_p4, RrC4782_p1, RrC12336_p2,
RrC376_p4, RrC14736_p1, RrC6872_p2, RrC4896_p2, RrC5091_p3, RrC3352_p1, RrC7463_p1, RrC2254_p7, RrC9525_p1, RrC7261_p3, RrC29360_p1, RrC610_p2, RrC296_p5, RrC10108_p1, RrC20249_p1, RrC18884_p1, RrC5410_p1, RrC20098_p1, RrC3177_p4, RrC28757_p2, RrC150_p4, RrC16090_p1, RrC2786_p3, RrC1001_p5, RrC8309_p1,
RrC11532_p1, RrC20939_p1, RrC28026_p1, RrC27524_p1, RrC1025_p2, RrC9555_p1, RrC4872_p2, RrC13029_p1, RrC48_p2, RrC29972_p1, RrC2021_p4, RrC17138_p2, RrC4604_p2, RrC71_p4, RrC2315_p7, RrC1561_p2, RrC2924_p3, RrC460_p3, RrC9602_p2, RrC9170_p1, RrC10127_p1, RrC49658_p1, RrC3054_p1, RrC9145_p1, RrC8252_p1,
RrC114_p3, RrC6_p12, RrC6823_p3, RrC3923_p1, RrC6851_p1, RrC5979_p3, RrC2520_p3, RrC754_p1, RrC7580_p2, RrC17085_p1, RrC3222_p3, RrC3785_p2, RrC2115_p4, RrC3208_p1, RrC300_p6, RrC19_p6, RrC3554_p1, RrC1150_p2, RrC3561_p4, RrC4222_p1, RrC694_p2, RrC12907_p1, RrC7014_p1, RrC3590_p1, RrC19651_p1,
RrC11993_p2, RrC8465_p3, RrC28861_p1, RrC2153_p2, RrC4730_p1, RrC5799_p2, RrC272_p2, RrC3715_p4, RrC6409_p2, RrC7423_p1, RrC3501_p1, RrC17364_p1, RrC27441_p1, RrC2403_p1, RrC1317_p4, RrC3690_p2, RrC17951_p1, RrC2335_p3, RrC7465_p1, RrC10803_p1, RrC12803_p2, RrC705_p6, RrC11414_p1, RrC23551_p1, RrC1372_p2,
RrC12857_p1, RrC2575_p4, RrC772_p3, RrC3197_p1, RrC10949_p2, RrC10608_p1, RrC797_p6, RrC229_p4, RrC9558_p1, RrC421_p9, RrC3106_p1, RrC26685_p2, RrC16589_p1, RrC7138_p1, RrC6601_p1, RrC543_p3, RrC136_p2, RrC11708_p2, RrC1020_p1, RrC2956_p2, RrC2083_p3, RrC17237_p2, RrC350_p8, RrC2695_p2, RrC21301_p2,
RrC1755_p5, RrC23107_p1, RrC1719_p1, RrC2271_p3, RrC4661_p4, RrC3359_p1, RrC205_p10, RrC10224_p1, RrC11562_p1, RrC2829_p3, RrC16619_p1, RrC28202_p1, RrC174_p4, RrC2129_p5, RrC5424_p3, RrC3608_p3, RrC3910_p2, RrC1170_p4, RrC6611_p1, RrC11444_p1, RrC2630_p3, RrC6417_p1, RrC10405_p1, RrC1544_p6, RrC1806_p2
